Protein lipoylation via endogenous pathway in Jejuia pallidilutea

Class: Protein modification. Proteins placed by automatic annotation (unreviewed entries).

Sub-pathway: protein N(6)-(lipoyl)lysine from octanoyl-[acyl-carrier-protein]
Step 1 of 2: lipoyl(octanoyl) transferase (EC 2.3.1.181). Genes: lipB (JCM19538_1464, A0A098LSV4)
  octanoyl-[ACP] + L-lysyl-[protein] = N(6)-octanoyl-L-lysyl-[protein] + holo-[ACP] + H(+) [RHEA:17665]
Step 2 of 2: lipoyl synthase (EC 2.8.1.8). Genes: lipA (JCM19538_1562, A0A090WW57)
  [[Fe-S] cluster scaffold protein carrying a second [4Fe-4S](2+) cluster] + N(6)-octanoyl-L-lysyl-[protein] + 2 oxidized [2Fe-2S]-[ferredoxin] + 2 S-adenosyl-L-methionine + 4 H(+) = [[Fe-S] cluster scaffold protein] + N(6)-[(R)-dihydrolipoyl]-L-lysyl-[protein] + 4 Fe(3+) + 2 hydrogen sulfide + 2 5'-deoxyadenosine + 2 L-methionine + 2 reduced [2Fe-2S]-[ferredoxin] [RHEA:16585]
